Pathway: G protein mediated signaling pathway
Species: Canis lupus familiaris
Database: Rat Genome Database Pathway Ontology annotations
Description: G-proteins act as signal transducers between activated receptors or other incoming signals and downstream effectors. They comprise the heterotrimeric G proteins downstream of G protein-coupled receptors (GPCRs) and the Ras superfamily of small, monomeric G proteins. They function as molecular switches, alternating between the GDP-inactive and GTP-active bound state.
Identifier: PW:0000125
Parent terms: is a signaling pathway
Child terms with annotated genes: Ras superfamily mediated signaling pathway (78); heterotrimeric G protein mediated signaling pathway (76)
Evidence codes: ISO sequence orthology

Genes annotated directly (8):
- ADORA1 (adenosine A1 receptor): ISO PMID:19574994
- CHGA (chromogranin A): ISO PMID:11257446
- F2R (coagulation factor II thrombin receptor): ISO PMID:15145074
- GNAO1 (G protein subunit alpha o1): ISO PMID:18162464
- GRK2 (G protein-coupled receptor kinase 2): ISO PMID:29081032
- GRK3 (G protein-coupled receptor kinase 3): ISO PMID:29081032
- LTB4R (leukotriene B4 receptor): ISO PMID:16043658
- PLCD1 (phospholipase C delta 1): ISO PMID:8663582

Further genes annotated to more specific terms (152):
ADCY1, ADCY4, RAB3IP, PLCB2, ERBB2, PPP5C, CRHR2, BDKRB1, RAB5A, RAB11A, ADRA1A, GNA15, TBC1D1, CFL1, ACTR2, ADRB3, DRD3, PLEKHG4, ARPC4, ADRA1B, CBL, GHSR, PLCB3, DRD5, GNA13,
CD4, ARPC1A, GPER1, BAIAP2, RAB8A, CRK, RGS4, GNAQ, GNG3, CHRM3, MAP2K4, GBF1, PIP5K1A, GNAI3, GCGR, CASR, MC4R, GNB1, ARF1, LIMK1, ARFGAP1, LPAR3, PLD2, MC5R, ACTR3,
S1PR1, OXTR, CHRM5, CHRM1, ARPC1B, CLTA, AP2M1, PREX1, CLTB, GNAL, ADCY3, ADCY8, ADCY2, RAB10, AGTR2, CYTH2, PLCB1, CHRM2, IQGAP1, RGS2, DRD1, USO1, GDI2, DRD2, FLNA,
RGS12, RAB14, ARPC3, MC3R, LHCGR, GNAI2, RGS7BP, DRD4, DENND4B, ADCY7, GIT1, ADRB2, DLC1, GGA3, DENND4C, RAPGEF1, ARFIP2, LOC403934, ADRB1, ADCY9, ARL6, RGS7, GNAS, SOS1, ARPC5,
COPA, SSH1, ASAP1, AP2A1, AGER, RHOA, LPAR1, CYFIP1, TIAM1, RAC1, RHEB, ADRA1D, GNA14, ARPC2, AGTR1, RAB8B, AVPR1B, TP73, GOSR2, SNX13, SORBS1, ADCY5, PTH1R, BDKRB2, GNAI1,
DENND4A, KDELR1, TBC1D4, PLCB4, MC1R, MC2R, PAK1, JUN, MAPK8, CHRM4, HCRTR1, DENND1C, ADCY6, HMGA2, PTK2B, RAB13, RGS5, EDNRA, AVPR2, RHOQ, RAB2A, CRHR1, HCRTR2, GNA11, AVPR1A,
RAB4A, RGS9
